Organism: Rattus norvegicus (translated from human by orthology)

Regulation collected from pathway and interaction resources:
- A0A0G2JSI8 regulates transcription of [this gene product] [HTRIdb; PMID 20610535]
- Binding partners, no direction known: A0A8I6ACX0 [HINT, HuRI, IntAct; PMID 31328227, 34948388, 32296183]

Target: Mettl5
Identifier: A6HM25